Organism: Paraburkholderia panacisoli. Proteins placed by automatic annotation (unreviewed entries).

Sub-pathway: 5-oxo-4,5-dihydro-2-furylacetate from catechol
Step 1 of 3: catechol 1,2-dioxygenase (EC 1.13.11.1). Genes: catA (FVF58_17280, A0A5B0H7E3), catA (FVF58_13175, A0A5B0HA14), catA (FVF58_04750, A0A5B0HK97)
  catechol + O2 = cis,cis-muconate + 2 H(+) [RHEA:23852]
Step 3 of 3: muconolactone Delta-isomerase (EC 5.3.3.4). Genes: catC (FVF58_13180, A0A5B0HAG1), catC (FVF58_04765, A0A5B0HIY3)
  (S)-muconolactone = (4,5-dihydro-5-oxofuran-2-yl)-acetate [RHEA:12348]

Pathway: beta-ketoadipate pathway (aromatic compound metabolism) in Paraburkholderia panacisoli.
